MapMan bin: Coenzyme metabolism > iron-sulfur cluster assembly machinery > cytosolic CIA system > transfer phase > assembly factor (NAR1)
Species: Physcomitrium patens
Database: MapMan bin assignment (PLAZA 5.0)
Identifier: 7.11.3.2.4
Parent bin: Coenzyme metabolism > iron-sulfur cluster assembly machinery > cytosolic CIA system > transfer phase

Genes assigned to this bin (1):
- LOC112283583 (protein NAR1)
